A KEGG organism pathway
Organism: Brevundimonas vesicularis (Prokaryotes > Bacteria > Alphaproteobacteria > Brevundimonas)
Derived from the reference map by orthology, which does not show that the pathway is active here.

Reaction sequence 1:
1) D-Glyceraldehyde 3-phosphate + Pyruvate <=> 1-Deoxy-D-xylulose 5-phosphate. Pyruvate + D-Glyceraldehyde 3-phosphate <=> 1-Deoxy-D-xylulose 5-phosphate + CO2 (R05636, EC 2.2.1.7). Catalysed by 1-deoxy-D-xylulose-5-phosphate synthase: CEP68_03235.
2) 1-Deoxy-D-xylulose 5-phosphate => 2-C-Methyl-D-erythritol 4-phosphate. 2-C-Methyl-D-erythritol 4-phosphate + NADP+ <=> 1-Deoxy-D-xylulose 5-phosphate + NADPH + H+ (R05688, EC 1.1.1.267). Catalysed by 1-deoxy-D-xylulose-5-phosphate reductoisomerase: CEP68_00275.
3) 2-C-Methyl-D-erythritol 4-phosphate => 4-(Cytidine 5'-diphospho)-2-C-methyl-D-erythritol. 2-C-Methyl-D-erythritol 4-phosphate + CTP <=> 4-(Cytidine 5'-diphospho)-2-C-methyl-D-erythritol + Diphosphate (R05633, EC 2.7.7.60). Catalysed by 2-C-methyl-D-erythritol 4-phosphate cytidylyltransferase / 2-C-methyl-D-erythritol 2,4-cyclodiphosphate synthase: CEP68_16090.
4) 4-(Cytidine 5'-diphospho)-2-C-methyl-D-erythritol => 2-Phospho-4-(cytidine 5'-diphospho)-2-C-methyl-D-erythritol. 4-(Cytidine 5'-diphospho)-2-C-methyl-D-erythritol + ATP <=> 2-Phospho-4-(cytidine 5'-diphospho)-2-C-methyl-D-erythritol + ADP (R05634, EC 2.7.1.148). Catalysed by 4-diphosphocytidyl-2-C-methyl-D-erythritol kinase: CEP68_03810.
5) 2-Phospho-4-(cytidine 5'-diphospho)-2-C-methyl-D-erythritol => 2-C-Methyl-D-erythritol 2,4-cyclodiphosphate. 2-Phospho-4-(cytidine 5'-diphospho)-2-C-methyl-D-erythritol <=> 2-C-Methyl-D-erythritol 2,4-cyclodiphosphate + CMP (R05637, EC 4.6.1.12). Catalysed by 2-C-methyl-D-erythritol 4-phosphate cytidylyltransferase / 2-C-methyl-D-erythritol 2,4-cyclodiphosphate synthase: CEP68_16090.
6) 2-C-Methyl-D-erythritol 2,4-cyclodiphosphate => 1-Hydroxy-2-methyl-2-butenyl 4-diphosphate. 2-C-Methyl-D-erythritol 2,4-cyclodiphosphate + 2 Reduced ferredoxin <=> 1-Hydroxy-2-methyl-2-butenyl 4-diphosphate + H2O + 2 Oxidized ferredoxin (R08689, EC 1.17.7.1). Catalysed by (E)-4-hydroxy-3-methylbut-2-enyl-diphosphate synthase: CEP68_09740. Alternatively: 1-Hydroxy-2-methyl-2-butenyl 4-diphosphate + H2O + Oxidized flavodoxin <=> 2-C-Methyl-D-erythritol 2,4-cyclodiphosphate + Reduced flavodoxin (R10859, EC 1.17.7.3). Catalysed by (E)-4-hydroxy-3-methylbut-2-enyl-diphosphate synthase: CEP68_09740.
7) 1-Hydroxy-2-methyl-2-butenyl 4-diphosphate => Isopentenyl diphosphate. 1-Hydroxy-2-methyl-2-butenyl 4-diphosphate + 2 Reduced ferredoxin + 2 H+ <=> Isopentenyl diphosphate + 2 Oxidized ferredoxin + H2O (R05884, EC 1.17.7.4). Catalysed by 4-hydroxy-3-methylbut-2-en-1-yl diphosphate reductase: CEP68_13235.
8) Isopentenyl diphosphate <=> Dimethylallyl diphosphate (R01123, EC 5.3.3.2). Catalysed by isopentenyl-diphosphate Delta-isomerase: CEP68_00725.

Reaction sequence 2:
1) Dimethylallyl diphosphate + Isopentenyl diphosphate => Geranyl diphosphate. Dimethylallyl diphosphate + Isopentenyl diphosphate <=> Diphosphate + Geranyl diphosphate (R01658, EC 2.5.1.1). Catalysed by farnesyl diphosphate synthase: CEP68_03240; geranylgeranyl diphosphate synthase, type II: CEP68_00730.
2) Geranyl diphosphate + Isopentenyl diphosphate => trans,trans-Farnesyl diphosphate. Geranyl diphosphate + Isopentenyl diphosphate <=> Diphosphate + trans,trans-Farnesyl diphosphate (R02003, EC 2.5.1.10). Catalysed by farnesyl diphosphate synthase: CEP68_03240; geranylgeranyl diphosphate synthase, type II: CEP68_00730.
3) trans,trans-Farnesyl diphosphate + Isopentenyl diphosphate => Geranylgeranyl diphosphate. trans,trans-Farnesyl diphosphate + Isopentenyl diphosphate <=> Diphosphate + Geranylgeranyl diphosphate (R02061, EC 2.5.1.29). Catalysed by geranylgeranyl diphosphate synthase, type II: CEP68_00730.

Further reactions:
Acetyl-CoA <=> Acetoacetyl-CoA. 2 Acetyl-CoA <=> CoA + Acetoacetyl-CoA (R00238, EC 2.3.1.9). Catalysed by acetyl-CoA C-acetyltransferase: CEP68_04390, CEP68_04435, CEP68_04455, CEP68_05370, CEP68_06735, CEP68_09190, CEP68_09915.
trans-Anhydromevalonate 5-phosphate => Isopentenyl phosphate. trans-Anhydromevalonate 5-phosphate <=> Isopentenyl phosphate + CO2 (R12895, EC 4.1.1.126). Catalysed by flavin prenyltransferase: CEP68_13730.
1-Hydroxy-2-methyl-2-butenyl 4-diphosphate => Dimethylallyl diphosphate. Dimethylallyl diphosphate + 2 Oxidized ferredoxin + H2O <=> 1-Hydroxy-2-methyl-2-butenyl 4-diphosphate + 2 Reduced ferredoxin + 2 H+ (R08210, EC 1.17.7.4). Catalysed by 4-hydroxy-3-methylbut-2-en-1-yl diphosphate reductase: CEP68_13235.
trans,trans-Farnesyl diphosphate => di-trans,poly-cis-Undecaprenyl diphosphate. trans,trans-Farnesyl diphosphate + 8 Isopentenyl diphosphate <=> di-trans,poly-cis-Undecaprenyl diphosphate + 8 Diphosphate (R06447, EC 2.5.1.31). Catalysed by undecaprenyl diphosphate synthase: uppS (CEP68_00285).
trans,trans-Farnesyl diphosphate => all-trans-Octaprenyl diphosphate. trans,trans-Farnesyl diphosphate + 5 Isopentenyl diphosphate <=> all-trans-Octaprenyl diphosphate + 5 Diphosphate (R09248, EC 2.5.1.90). Catalysed by octaprenyl-diphosphate synthase: CEP68_01995.

Name of this pathway: Terpenoid backbone biosynthesis - Brevundimonas vesicularis
KEGG pathway bvc00900
Class: Metabolism > Metabolism of terpenoids and polyketides

Modules complete in this genome:
C10-C20 isoprenoid biosynthesis, bacteria (M00364)
C5 isoprenoid biosynthesis, non-mevalonate pathway (M00096)
